Target: Spint2
Organism: Mus musculus (translated from human by orthology)
Identifier: Q9WU03
Protein name: Kunitz-type protease inhibitor 2

Regulation collected from pathway and interaction resources:
1. Ar (Androgen receptor) induces transcription of Spint2 [ExTRI, HTRIdb; PMID 9719026, 20610535]